Organism: Marchantia polymorpha
Source: MapMan bin assignment (MapMan store resource 538)

Genes assigned to this bin (1):
- yp_009479587.1

MapMan bin: Protein biosynthesis > organelle machinery > plastidial ribosome biogenesis > small ribosomal subunit proteome > component uS12c
Identifier: 17.6.2.3.12
Parent bin: Protein biosynthesis > organelle machinery > plastidial ribosome biogenesis > small ribosomal subunit proteome
